Tricarboxylic acid cycle in Acidovorax carolinensis

Class: Carbohydrate metabolism. Proteins placed by automatic annotation (unreviewed entries).

Sub-pathway: isocitrate from oxaloacetate
Step 1 of 2: citrate synthase (unknown stereospecificity) (EC 2.3.3.16); citrate (Si)-synthase (EC 2.3.3.1). Genes: CBP34_06060 (A0A240U1N5)
  oxaloacetate + acetyl-CoA + H2O = citrate + CoA + H(+) [RHEA:16845]
Step 1 of 2: citrate synthase (unknown stereospecificity) (EC 2.3.3.16); citrate (Si)-synthase (EC 2.3.3.1); 2-methylcitrate synthase (EC 2.3.3.5). Genes: CBP36_19000 (A0A240TYY4)
  oxaloacetate + acetyl-CoA + H2O = citrate + CoA + H(+) [RHEA:16845]
  propanoyl-CoA + oxaloacetate + H2O = (2S,3S)-2-methylcitrate + CoA + H(+) [RHEA:23780]
Step 2 of 2: aconitate hydratase (EC 4.2.1.3). Genes: acnA (CBP34_04720, A0A240U176), acnA (CBP36_05185, A0A240UB79)
  citrate = D-threo-isocitrate [RHEA:10336]
Step 2 of 2: aconitate hydratase (EC 4.2.1.3); 2-methylisocitrate dehydratase (EC 4.2.1.99). Genes: CBP36_06765 (A0A240TQ92), CBP34_06110 (A0A240U1P5)
  citrate = D-threo-isocitrate [RHEA:10336]
  (2S,3R)-3-hydroxybutane-1,2,3-tricarboxylate = 2-methyl-cis-aconitate + H2O [RHEA:17941]

Sub-pathway: succinate from succinyl-CoA (ligase route)
Step 1 of 1: succinate--CoA ligase (ADP-forming) (EC 6.2.1.5); succinate--CoA ligase (GDP-forming) (EC 6.2.1.4). Genes: sucC (CBP36_18725, A0A240TW83), sucD (CBP34_18565, A0A240TXF9), sucC (CBP34_18560, A0A240U784)
  succinate + ATP + CoA = succinyl-CoA + ADP + phosphate [RHEA:17661]
  GTP + succinate + CoA = succinyl-CoA + GDP + phosphate [RHEA:22120]

Sub-pathway: fumarate from succinate (eukaryal route)
Step 1 of 1: succinate dehydrogenase (EC 1.3.5.1). Genes: CBP34_06075 (A0A240U1T3), CBP36_06730 (A0A240UBZ8)
  a quinone + succinate = fumarate + a quinol [RHEA:40523]

Sub-pathway: (S)-malate from fumarate
Step 1 of 1: fumarate hydratase (EC 4.2.1.2). Genes: fumC (CBP34_07410, A0A240U2B2), fumC (CBP36_08080, A0A240UCL4)
  (S)-malate = fumarate + H2O [RHEA:12460]

Not placed at a step:
Other members. Genes: CBP34_06080 (A0A240U1Q6), CBP36_06735 (A0A240UH41), CBP36_20440 (A0A240UJU0), CBP36_20900 (A0A240UJW7), CBP36_20365 (A0A240UJY3), CBP36_06715 (A0ACD6B0Y3), sucD (CBP36_18720, A0ACD6B241)
